One subsystem of pAo_NRRL_3488 (panAsp-GEM), a genome-scale metabolic model of Aspergillus oryzae: 21 reactions and 34 genes.

reaction | equation | compartment | EC | gene rule | PMID
Phosphoenolpyruvate carboxykinase (ATP) | ATP + oxaloacetate → ADP + CO2 + phosphoenolpyruvate | cytoplasm | 4.1.1.49 | cluster_5202 | -
Enolase | 2-phospho-D-glycerate ⇌ H2O + phosphoenolpyruvate | cytoplasm | 4.2.1.11 | cluster_9730 | -
Pyruvate kinase | ADP + phosphoenolpyruvate → ATP + pyruvate | cytoplasm | 2.7.1.40 | cluster_5469 | -
NADP-dependent alcohol dehydrogenase | ethanol + NADP(+) ⇌ acetaldehyde + NADPH | cytoplasm | 1.1.1.2 | cluster_11667 or cluster_1855 | -
NAD-dependent alcohol dehydrogenase | ethanol + NAD(+) ⇌ acetaldehyde + NADH | cytoplasm | 1.1.1.1 | cluster_2497 or cluster_3742 or cluster_5076 or cluster_9989 | -
NAD-dependent alcohol dehydrogenase | ethanol + NAD(+) ⇌ acetaldehyde + NADH | mitochondrion | 1.1.1.1 | cluster_2497 or cluster_3742 or cluster_5076 or cluster_9989 | -
Pyruvate dehydrogenase complex | CoA + NAD(+) + pyruvate → acetyl-CoA + CO2 + NADH | mitochondrion | 1.2.4.1, 2.3.1.12, 1.8.1.4 | cluster_9737 and cluster_8646 and cluster_12909 and cluster_7913 and cluster_9737 and cluster_11292 | -
Hexokinase | ATP + alpha-D-glucose → ADP + alpha-D-glucose 6-phosphate | cytoplasm | 2.7.1.1 | cluster_2990 or cluster_3368 or cluster_3971 or cluster_5714 or cluster_7071 | -
Glucose-6-phosphatase | alpha-D-glucose 6-phosphate + H2O → alpha-D-glucose + phosphate | cytoplasm | 3.1.3.9 | cluster_7466 | -
Glucose-6-phosphate isomerase | alpha-D-glucose 6-phosphate ⇌ beta-D-fructofuranose 6-phosphate | cytoplasm | 5.3.1.9 | cluster_6966 | -
Glucose-6-phosphate isomerase | beta-D-glucose 6-phosphate ⇌ beta-D-fructofuranose 6-phosphate | cytoplasm | 5.3.1.9 | cluster_6966 | -
Phosphofructokinase | ATP + beta-D-fructofuranose 6-phosphate → ADP + beta-D-fructofuranose 1,6-bisphosphate | cytoplasm | 2.7.1.11 | cluster_3556 | -
Fructose-bisphosphate aldolase | beta-D-fructofuranose 1,6-bisphosphate ⇌ D-glyceraldehyde 3-phosphate + glycerone phosphate | cytoplasm | 4.1.2.13 | cluster_13867 or cluster_9684 | -
Triosephosphate isomerase | glycerone phosphate ⇌ D-glyceraldehyde 3-phosphate | cytoplasm | 5.3.1.1 | cluster_13970 or cluster_14095 | -
Glyceraldehyde-3-phosphate dehydrogenase | NAD(+) + phosphate + D-glyceraldehyde 3-phosphate ⇌ 3-phospho-D-glyceroyl phosphate + NADH | cytoplasm | 1.2.1.12 | cluster_3474 or cluster_4778 | -
Phosphoglycerate kinase | 3-phospho-D-glyceroyl phosphate + ADP ⇌ 3-phospho-D-glycerate + ATP | cytoplasm | 2.7.2.3 | cluster_9751 | -
Phosphoglycerate mutase | 3-phospho-D-glycerate ⇌ 2-phospho-D-glycerate | cytoplasm | 5.4.2.1 | cluster_13732 or cluster_7744 or cluster_8557 | -
Fructose-1,6-bisphosphatase | beta-D-fructofuranose 1,6-bisphosphate + H2O → beta-D-fructofuranose 6-phosphate + phosphate | cytoplasm | 3.1.3.11 | cluster_11963 | -
Glucose-6-phosphate isomerase | alpha-D-glucose 6-phosphate ⇌ beta-D-glucose 6-phosphate | cytoplasm | 5.3.1.9 | cluster_6966 | -
Glucose-6-phosphatase | beta-D-glucose 6-phosphate + H2O → beta-D-glucose + phosphate | cytoplasm | 3.1.3.9 | cluster_7466 | -
Glucokinase | ATP + beta-D-glucose → ADP + beta-D-glucose 6-phosphate | cytoplasm | 2.7.1.2 | cluster_8389 | -

Genes: cluster_2990, cluster_3368, cluster_3971, cluster_5714, cluster_7071, cluster_8389, cluster_7466, cluster_6966, cluster_3556, cluster_13867, cluster_9684, cluster_13970, cluster_14095, cluster_3474, cluster_4778, cluster_9751, cluster_13732, cluster_7744, cluster_8557, cluster_9730, cluster_5469, cluster_11963, cluster_5202, cluster_11667, cluster_1855, cluster_2497, cluster_3742, cluster_5076, cluster_9989, cluster_9737, cluster_8646, cluster_12909, cluster_7913, cluster_11292

Subsystem: Glycolysis/gluconeogenesis